A KEGG organism pathway
Organism: Parasteatoda tepidariorum (common house spider) (Eukaryotes > Animals > other Arthropods > Chelicerates)
Genes are placed on KEGG's reference pathway by orthology. The organism may not use every step.

## Reaction sequence 1
Step 1: L-Glutamate => 4-Aminobutanoate. L-Glutamate <=> 4-Aminobutanoate + CO2 (R00261, EC 4.1.1.15). Catalysed by glutamate decarboxylase: Gad1 (107447908).
Step 2: 4-Aminobutanoate <=> Succinate semialdehyde. 4-Aminobutanoate + 2-Oxoglutarate <=> Succinate semialdehyde + L-Glutamate (R01648, EC 2.6.1.19). Catalysed by 4-aminobutyrate aminotransferase / (S)-3-amino-2-methylpropionate transaminase: Gabat (107451243).
Step 3: Succinate semialdehyde => Succinate. Succinate semialdehyde + NAD+ + H2O <=> Succinate + NADH + H+ (R00713, EC 1.2.1.24). Catalysed by succinate-semialdehyde dehydrogenase: Ssadh (107442269).

## Further reactions
- L-Glutamate <=> Ammonia + 2-Oxoglutarate. L-Glutamate + NAD+ + H2O <=> 2-Oxoglutarate + Ammonia + NADH + H+ (R00243, EC 1.4.1.3). Catalysed by glutamate dehydrogenase (NAD(P)+): Gdh (107455211).
- L-Glutamine + 2-Oxoglutarate => L-Glutamate. 2 L-Glutamate + NAD+ <=> L-Glutamine + 2-Oxoglutarate + NADH + H+ (R00093, EC 1.4.1.14). Catalysed by glutamate synthase (NADH): 107440837.
- L-Glutamate <=> Ammonia + 2-Oxoglutarate. L-Glutamate + NADP+ + H2O <=> 2-Oxoglutarate + Ammonia + NADPH + H+ (R00248, EC 1.4.1.3). Catalysed by glutamate dehydrogenase (NAD(P)+): Gdh.
- L-Glutamate => L-Glutamine. ATP + L-Glutamate + Ammonia <=> ADP + Orthophosphate + L-Glutamine (R00253, EC 6.3.1.2). Catalysed by glutamine synthetase: 107444940, 107445117, 107449396.
- L-Glutamine => Ammonia + L-Glutamate. L-Glutamine + H2O <=> L-Glutamate + Ammonia (R00256, EC 3.5.1.2, 6.3.5.5). Catalysed by glutaminase: 107455575; carbamoyl-phosphate synthase / aspartate carbamoyltransferase / dihydroorotase: r (107440496).
- L-Glutamine => Carbamoyl phosphate. 2 ATP + L-Glutamine + HCO3- + H2O <=> 2 ADP + Orthophosphate + L-Glutamate + Carbamoyl phosphate (R00575, EC 6.3.5.5). Catalysed by carbamoyl-phosphate synthase / aspartate carbamoyltransferase / dihydroorotase: r.
- 2-Oxoglutaramate => 2-Oxoglutarate. 2-Oxoglutaramate + H2O <=> 2-Oxoglutarate + Ammonia (R00269, EC 3.5.1.3). Catalysed by omega-amidase: 107453166.
- L-Glutamine => D-Glucosamine 6-phosphate. L-Glutamine + D-Fructose 6-phosphate <=> L-Glutamate + D-Glucosamine 6-phosphate (R00768, EC 2.6.1.16). Catalysed by glutamine---fructose-6-phosphate transaminase (isomerizing): 107450521.
- L-Glutamine => 5-Phosphoribosylamine. 5-Phosphoribosylamine + Diphosphate + L-Glutamate <=> L-Glutamine + 5-Phospho-alpha-D-ribose 1-diphosphate + H2O (R01072, EC 2.4.2.14). Catalysed by amidophosphoribosyltransferase: 107441410.
- (S)-1-Pyrroline-5-carboxylate <=> L-Glutamate. (S)-1-Pyrroline-5-carboxylate + NAD+ + 2 H2O <=> L-Glutamate + NADH + H+ (R00707, EC 1.2.1.88). Catalysed by 1-pyrroline-5-carboxylate dehydrogenase: P5CDh1 (107449838).
- (S)-1-Pyrroline-5-carboxylate <=> L-Glutamate. (S)-1-Pyrroline-5-carboxylate + NADP+ + 2 H2O <=> L-Glutamate + NADPH + H+ (R00708, EC 1.2.1.88). Catalysed by 1-pyrroline-5-carboxylate dehydrogenase: P5CDh1.
- L-Alanine <=> Pyruvate. L-Alanine + 2-Oxoglutarate <=> Pyruvate + L-Glutamate (R00258, EC 2.6.1.2). Catalysed by alanine transaminase: 107442402, 107442403.
- L-Alanine => Pyruvate. L-Alanine + Glyoxylate <=> Pyruvate + Glycine (R00369, EC 2.6.1.44). Catalysed by alanine-glyoxylate transaminase / (R)-3-amino-2-methylpropionate-pyruvate transaminase: 107439021; alanine-glyoxylate transaminase / serine-glyoxylate transaminase / serine-pyruvate transaminase: Agxt (107442981).
- 2-Oxosuccinamate => Oxaloacetate. 2-Oxosuccinamate + H2O <=> Oxaloacetate + Ammonia (R00348, EC 3.5.1.3). Catalysed by omega-amidase: 107453166.
- L-Aspartate <=> Oxaloacetate. L-Aspartate + 2-Oxoglutarate <=> Oxaloacetate + L-Glutamate (R00355, EC 2.6.1.1). Catalysed by aspartate aminotransferase, cytoplasmic: Got1 (107448780), 107455531; aspartate aminotransferase, mitochondrial: Got2 (107442992).
- D-Aspartate => Oxaloacetate. D-Aspartate + H2O + Oxygen <=> Oxaloacetate + Ammonia + Hydrogen peroxide (R00359, EC 1.4.3.1). Catalysed by D-aspartate oxidase: Daao1 (107450006).
- L-Asparagine => L-Aspartate. L-Asparagine + H2O <=> L-Aspartate + Ammonia (R00485, EC 3.5.1.1). Catalysed by L-asparaginase / beta-aspartyl-peptidase: 107454794.
- L-Aspartate => N6-(1,2-Dicarboxyethyl)-AMP. GTP + IMP + L-Aspartate <=> GDP + Orthophosphate + N6-(1,2-Dicarboxyethyl)-AMP (R01135, EC 6.3.4.4). Catalysed by adenylosuccinate synthase: Adss (107445019).
- N6-(1,2-Dicarboxyethyl)-AMP => Fumarate. N6-(1,2-Dicarboxyethyl)-AMP <=> Fumarate + AMP (R01083, EC 4.3.2.2). Catalysed by adenylosuccinate lyase: Adsl (107450004).
- L-Aspartate => N-Carbamoyl-L-aspartate. Carbamoyl phosphate + L-Aspartate <=> Orthophosphate + N-Carbamoyl-L-aspartate (R01397, EC 2.1.3.2). Catalysed by carbamoyl-phosphate synthase / aspartate carbamoyltransferase / dihydroorotase: r.
- L-Aspartate => N-(L-Arginino)succinate. ATP + L-Citrulline + L-Aspartate <=> AMP + Diphosphate + N-(L-Arginino)succinate (R01954, EC 6.3.4.5). Catalysed by argininosuccinate synthase: Ass (107453461).
- N-(L-Arginino)succinate => Fumarate. N-(L-Arginino)succinate <=> Fumarate + L-Arginine (R01086, EC 4.3.2.1). Catalysed by argininosuccinate lyase: Argl (107437214).

Name of this pathway: Alanine, aspartate and glutamate metabolism - Parasteatoda tepidariorum (common house spider)
KEGG pathway ptep00250
Class: Metabolism > Amino acid metabolism

## Modules complete in this genome
- GABA (gamma-Aminobutyrate) shunt (M00027)
